L-isoleucine biosynthesis in Heliobacterium mobile

Class: Amino-acid biosynthesis. Proteins placed by automatic annotation (unreviewed entries).

Sub-pathway: 2-oxobutanoate from pyruvate
Step 1 of 3: (R)-citramalate synthase (EC 2.3.3.21). Genes: GJ688_04915 (A0A6I3SHP2)
  pyruvate + acetyl-CoA + H2O = (3R)-citramalate + CoA + H(+) [RHEA:19045]

Sub-pathway: L-isoleucine from 2-oxobutanoate
Step 1 of 4: acetolactate synthase (EC 2.2.1.6). Genes: ilvB (GJ688_00660, A0A6I3SB24), ilvN (GJ688_00665, A0A6I3SC48), ilvB (GJ688_04940, A0A6I3SHL9), ilvN (GJ688_04950, A0A6I3SHS4)
  2 pyruvate + H(+) = (2S)-2-acetolactate + CO2 [RHEA:25249]
Step 2 of 4: ketol-acid reductoisomerase (NADP(+)) (EC 1.1.1.86); ketol-acid reductoisomerase [NAD(P)(+)] (EC 1.1.1.383). Genes: ilvC (GJ688_04945, A0A6I3SHL0)
  (2R)-2,3-dihydroxy-3-methylbutanoate + NADP(+) = (2S)-2-acetolactate + NADPH + H(+) [RHEA:22068]
  (2R,3R)-2,3-dihydroxy-3-methylpentanoate + NADP(+) = (S)-2-ethyl-2-hydroxy-3-oxobutanoate + NADPH + H(+) [RHEA:13493]
Step 3 of 4: dihydroxy-acid dehydratase (EC 4.2.1.9). Genes: ilvD (GJ688_04955, A0A6I3SHI2)
  (2R)-2,3-dihydroxy-3-methylbutanoate = 3-methyl-2-oxobutanoate + H2O [RHEA:24809]
  (2R,3R)-2,3-dihydroxy-3-methylpentanoate = (S)-3-methyl-2-oxopentanoate + H2O [RHEA:27694]
Step 4 of 4: branched-chain-amino-acid transaminase (EC 2.6.1.42). Genes: GJ688_17530 (Q8GDP7)
  L-valine + 2-oxoglutarate = 3-methyl-2-oxobutanoate + L-glutamate [RHEA:24813]
  L-isoleucine + 2-oxoglutarate = (S)-3-methyl-2-oxopentanoate + L-glutamate [RHEA:24801]
  L-leucine + 2-oxoglutarate = 4-methyl-2-oxopentanoate + L-glutamate [RHEA:18321]
